Glycerol degradation via glycerol kinase pathway in Mycolicibacterium confluentis

Class: Polyol metabolism. Proteins placed by automatic annotation (unreviewed entries).

Sub-pathway: sn-glycerol 3-phosphate from glycerol
Step 1 of 1: glycerol kinase (EC 2.7.1.30). Genes: glpK_2 (MCNF_54610, A0A7I7Y5A2)
  glycerol + ATP = sn-glycerol 3-phosphate + ADP + H(+) [RHEA:21644]
